1-deoxy-D-xylulose 5-phosphate biosynthesis in Photobacterium aquimaris

Class: Metabolic intermediate biosynthesis. Proteins placed by automatic annotation (unreviewed entries).

Sub-pathway: 1-deoxy-D-xylulose 5-phosphate from D-glyceraldehyde 3-phosphate and pyruvate
Step 1 of 1: 1-deoxy-D-xylulose-5-phosphate synthase (EC 2.2.1.7). Genes: dxs (PAQU9191_00018, A0A1Y6KRX8)
  D-glyceraldehyde 3-phosphate + pyruvate + H(+) = 1-deoxy-D-xylulose 5-phosphate + CO2 [RHEA:12605]
